Response to Drought

Organism: Erythranthe guttata
Source: Plant Reactome R-MGU-9623744

Inferred computationally, by protein orthology, from the curated rice pathway; names of forms and residue numbers follow that pathway's proteins.

Part of: Responses to stimuli: abiotic stimuli and stresses
Child pathways:
- HSFA7/ HSFA6B-regulatory network-induced by drought and ABA.
- Abscisic acid (ABA) mediated signaling

Genes (sub-pathways included) (16): Migut.A00106.1, Migut.B00305.1, Migut.B00313.1, Migut.C01255.1, Migut.D00874.1, Migut.D00949.1, Migut.E01016.1, Migut.F00828.1, Migut.H00468.1, Migut.H01364.1, Migut.I01053.1, Migut.J00562.1, Migut.L01527.1, Migut.L01850.1, Migut.M00913.1, Migut.O00406.1